Prostaglandin biosynthesis in Takifugu flavidus

Class: Lipid metabolism. Proteins placed by automatic annotation (unreviewed entries).

Member: prostaglandin-E synthase (EC 5.3.99.3). Genes: D4764_05G0009230 (A0A5C6N0P0)
  prostaglandin H2 = prostaglandin E2 [RHEA:12893]
  prostaglandin H2 = (12S)-hydroxy-(5Z,8E,10E)-heptadecatrienoate + malonaldehyde [RHEA:48644]
Member. Genes: D4764_07G0008990 (A0A5C6MXK8), D4764_20G0004440 (A0A5C6NFU9)
  (9Z,12Z)-octadecadienoate + AH2 + O2 = (9R)-hydroxy-(10E,12Z)-octadecadienoate + A + H2O [RHEA:75447]
  (9Z,12Z)-octadecadienoate + AH2 + O2 = (9S)-hydroxy-(10E,12Z)-octadecadienoate + A + H2O [RHEA:75459]
  (9Z,12Z)-octadecadienoate + AH2 + O2 = (13S)-hydroxy-(9Z,11E)-octadecadienoate + A + H2O [RHEA:75451]
  (9Z,12Z)-octadecadienoate + AH2 + O2 = (13R)-hydroxy-(9Z,11E)-octadecadienoate + A + H2O [RHEA:75455]
Other members. Genes: D4764_05G0003380 (A0A5C6N0L4)
